Fatty acids biosynthesis in Fictibacillus phosphorivorans G25-29

Genome GCF_001629705.1 (Bacilli); 14 of 15 orthologous groups present.

- AccA, Acetyl-CoA carboxylase alpha subunit (COG0825; EC 6.4.1.2): ABE65_RS15520 (WP_066396773.1, 325 aa)
- AccB, Biotin carboxyl carrier protein (COG0511): ABE65_RS13815 (WP_066396024.1, 167 aa)
- AccD, Acetyl-CoA carboxylase beta subunit (COG0777; EC 6.4.1.2): ABE65_RS15525 (WP_066396776.1, 284 aa)
- FabD, Malonyl CoA-acyl carrier protein transacylase (COG0331; EC 2.3.1.39): ABE65_RS08455 (WP_066393579.1, 316 aa)
- FabH, 3-oxoacyl-[acyl-carrier-protein] synthase III (COG0332; EC 2.3.1.41;EC 2.3.1.180): ABE65_RS07430 (WP_066393088.1, 310 aa)
- FabG, 3-oxoacyl-[acyl-carrier-protein] reductase (COG1028; EC 1.1.1.100): ABE65_RS01055 (WP_066390766.1, 241 aa), ABE65_RS02570 (WP_066391125.1, 251 aa), ABE65_RS04240 (WP_066391641.1, 256 aa), ABE65_RS05970 (WP_066392391.1, 254 aa), ABE65_RS07180 (WP_066392952.1, 262 aa), ABE65_RS07745 (WP_066393231.1, 248 aa), ABE65_RS08460 (WP_066393582.1, 246 aa), ABE65_RS08980 (WP_269148785.1, 241 aa), ABE65_RS11395 (WP_066394899.1, 264 aa), ABE65_RS12460 (WP_066395359.1, 303 aa), ABE65_RS14520 (WP_066396335.1, 261 aa), ABE65_RS14660 (WP_066396406.1, 263 aa), ABE65_RS16595 (WP_066397280.1, 258 aa), ABE65_RS19210 (WP_066398551.1, 288 aa), ABE65_RS21010 (WP_066399431.1, 258 aa)
- FabA, 3-hydroxymyristoyl/3-hydroxydecanoyl-[acyl carrier protein] dehydratase (COG0764; EC 4.2.1.59): ABE65_RS19835 (WP_066398842.1, 141 aa)
- FabI, Enoyl-[acyl-carrier-protein] reductase (COG0623; EC 1.3.1.9): ABE65_RS07595 (WP_066393169.1, 259 aa)
- FabB, 3-oxoacyl-[acyl-carrier-protein] synthase (COG0304; EC 2.3.1.41): ABE65_RS07435 (WP_066393090.1, 412 aa), ABE65_RS11790 (WP_066395077.1, 368 aa), ABE65_RS12045 (WP_269148751.1, 413 aa)
- PaaJ, Acetyl-CoA acetyltransferase (COG0183; EC 2.3.1.9): ABE65_RS03810 (WP_066391453.1, 401 aa), ABE65_RS13510 (WP_066395886.1, 389 aa), ABE65_RS13525 (WP_066395902.1, 399 aa), ABE65_RS16810 (WP_066397392.1, 393 aa), ABE65_RS20295 (WP_066399064.1, 394 aa)
- FadB, 3-hydroxyacyl-CoA dehydrogenase (COG1250; EC 1.1.1.35): ABE65_RS03805 (WP_066391452.1, 290 aa), ABE65_RS16815 (WP_066397394.1, 798 aa), ABE65_RS20290 (WP_066399061.1, 284 aa)
- CaiD, Enoyl-CoA hydratase/carnithine racemase (COG1024; EC 4.2.1.17;EC 4.2.1.149): ABE65_RS03790 (WP_066391446.1, 258 aa), ABE65_RS03795 (WP_066391448.1, 257 aa), ABE65_RS03815 (WP_066391454.1, 258 aa), ABE65_RS08075 (WP_066393416.1, 253 aa), ABE65_RS15285 (WP_066400240.1, 257 aa), ABE65_RS16815 (WP_066397394.1, 798 aa)
- CaiA, Acyl-CoA dehydrogenase (COG1960; EC 1.3.99.-): ABE65_RS06220 (WP_066392502.1, 385 aa), ABE65_RS14320 (WP_066396255.1, 379 aa), ABE65_RS16805 (WP_066397390.1, 594 aa), ABE65_RS20280 (WP_066399058.1, 380 aa), ABE65_RS20285 (WP_066399059.1, 379 aa), ABE65_RS20930 (WP_066399394.1, 385 aa)
- AcpP, Acyl carrier protein (COG0236): ABE65_RS08465 (WP_066240701.1, 77 aa)
Not found in this genome: AccC (COG0439)
